A KEGG organism pathway
Organism: Pectobacterium parvum (Prokaryotes > Bacteria > Enterobacteria > Pectobacterium)
Derived from the reference map by orthology, which does not show that the pathway is active here.

## Reaction sequence 1
(1) L-Glutamate => gamma-L-Glutamyl-L-cysteine. ATP + L-Glutamate + L-Cysteine <=> ADP + Orthophosphate + gamma-L-Glutamyl-L-cysteine (R00894, EC 6.3.2.2). Catalysed by glutamate---cysteine ligase: gshA (LOZ86_16695).
(2) gamma-L-Glutamyl-L-cysteine => Glutathione. ATP + gamma-L-Glutamyl-L-cysteine + Glycine <=> ADP + Orthophosphate + Glutathione (R00497, EC 6.3.2.3). Catalysed by glutathione synthase: gshB (LOZ86_18760).

## Further reactions
  5-Oxoproline => L-Glutamate. ATP + 5-Oxoproline + 2 H2O <=> ADP + Orthophosphate + L-Glutamate (R00251, EC 3.5.2.9). Catalysed by 5-oxoprolinase (ATP-hydrolysing) subunit A: pxpA (LOZ86_06680); 5-oxoprolinase (ATP-hydrolysing) subunit B: pxpB (LOZ86_06670); 5-oxoprolinase (ATP-hydrolysing) subunit C: LOZ86_06675.
  NADPH + Glutathione disulfide => NADP+ + Glutathione. 2 Glutathione + NADP+ <=> Glutathione disulfide + NADPH + H+ (R00115, EC 1.8.1.7). Catalysed by glutathione reductase (NADPH): gorA (LOZ86_01085).
  Glutathione => Glutathione disulfide. Hydrogen peroxide + 2 Glutathione <=> Glutathione disulfide + 2 H2O (R00274, EC 1.11.1.9). Catalysed by glutathione peroxidase: LOZ86_09235.
  Cys-Gly => Glycine + L-Cysteine. Cys-Gly + H2O <=> L-Cysteine + Glycine (R00899, EC 3.4.11.1, 3.4.11.2, 3.4.11.23, 3.4.13.-). Catalysed by leucyl aminopeptidase: pepA (LOZ86_19190); aminopeptidase N: pepN (LOZ86_12435); dipeptidase D: pepD (LOZ86_16060); PepB aminopeptidase: pepB (LOZ86_15135).
  RX + Glutathione => R-S-Glutathione. RX + Glutathione <=> Halide + R-S-Glutathione (R03522, EC 2.5.1.18). Catalysed by glutathione S-transferase: LOZ86_07995, LOZ86_08540, gstA (LOZ86_11960), LOZ86_12960, LOZ86_13010.
  R-S-Cysteinylglycine => S-Substituted L-cysteine + Glycine. R-S-Cysteinylglycine + H2O <=> S-Substituted L-cysteine + Glycine (R04951, EC 3.4.11.1, 3.4.11.2, 3.4.11.23, 3.4.13.-). Catalysed by leucyl aminopeptidase: pepA; aminopeptidase N: pepN; dipeptidase D: pepD; PepB aminopeptidase: pepB.
  Glutathione <=> Cys-Gly + 5-Oxoproline (R11861, EC 4.3.2.7). Catalysed by glutathione-specific gamma-glutamylcyclotransferase: LOZ86_11350.
  NADP+ => NADPH. Isocitrate + NADP+ <=> 2-Oxoglutarate + CO2 + NADPH + H+ (R00267, EC 1.1.1.42). Catalysed by isocitrate dehydrogenase: icd (LOZ86_10515).
  NADP+ => NADPH. 6-Phospho-D-gluconate + NADP+ <=> D-Ribulose 5-phosphate + CO2 + NADPH + H+ (R01528, EC 1.1.1.44). Catalysed by 6-phosphogluconate dehydrogenase: gndA (LOZ86_07130).
  NADP+ => NADPH. beta-D-Glucose 6-phosphate + NADP+ <=> D-Glucono-1,5-lactone 6-phosphate + NADPH + H+ (R02736, EC 1.1.1.363, 1.1.1.49). Catalysed by glucose-6-phosphate 1-dehydrogenase: zwf (LOZ86_09430).
  L-Ornithine => Putrescine. L-Ornithine <=> Putrescine + CO2 (R00670, EC 4.1.1.17). Catalysed by ornithine decarboxylase: LOZ86_17225.
  Putrescine => Spermidine. S-Adenosylmethioninamine + Putrescine <=> 5'-Methylthioadenosine + Spermidine (R01920, EC 2.5.1.16). Catalysed by spermidine synthase: speE (LOZ86_05770).
  Cadaverine => Aminopropylcadaverine. S-Adenosylmethioninamine + Cadaverine <=> 5'-Methylthioadenosine + Aminopropylcadaverine (R08359, EC 2.5.1.16). Catalysed by spermidine synthase: speE.

The pathway described above: Glutathione metabolism - Pectobacterium parvum
KEGG pathway ppav00480
Class: Metabolism > Metabolism of other amino acids

## Modules complete in this genome
  Glutathione biosynthesis, glutamate => glutathione (M00118)
